A KEGG organism pathway
Organism: Scyliorhinus torazame (cloudy catshark) (Eukaryotes > Animals > other Vertebrates > Cartilaginous fishes)
Projected from a reference pathway through KEGG orthologs, so not all of it need apply to this organism.
Only part of this genome's gene assignments is listed here.

## Interactions and regulation (reference wiring, genes placed by orthology)
- Key: -> activation, -| inhibition, => induced expression, =| repressed expression, --- binding, -+- dissociation, ..> indirect effect, -/- lost interaction, ... state change.
- col2a1a/col9a1c -> 140424847 [ITGB1]
- col2a1a/col9a1c -> 140424847 [ITGB1]
- 140387945 [RELN] -> 140424847 [ITGB1]
- col2a1a/col9a1c -> 140424847 [ITGB1]
- col2a1a/col9a1c -> 140424847 [ITGB1]
- 140391964 [FREM1_2] -> 140424847 [ITGB1]
- col2a1a group (col2a1a, col9a1c, 140391964 [FREM1_2], 140387945 [RELN]) -> 140424847 [ITGB1]
- 140424847 [ITGB1] -> 140403576 [VCL]; actn1/140402288 [ACTN1_4]; ilk; 140385791 [PTK2]; 140428506 [SRC]
- 140403576 [VCL] -> 140385910 [ACTB_G1]/140385911 [ACTB_G1]
- ilk -> 140385910 [ACTB_G1]/140385911 [ACTB_G1]
- actn1/140402288 [ACTN1_4] -> 140385910 [ACTB_G1]/140385911 [ACTB_G1]
- 140428506 [SRC] -> pik3r1/pik3cb
- pik3r1/pik3cb -> akt1/akt3a/140402426 [AKT] (indirect effect)
- akt1/akt3a/140402426 [AKT] -> mtor (phosphorylation)
- 140385791 [PTK2] -> pik3r1/pik3cb
- ilk -| gsk3ba (phosphorylation)
- ilk -> akt1/akt3a/140402426 [AKT] (phosphorylation)
- gsk3ba -| ctnnb1 (phosphorylation)
- ctnnb1 -> 140384750 [CCND1] (indirect effect)
- rac1a/140395523 [RAC3] -> 140385910 [ACTB_G1]/140385911 [ACTB_G1] (indirect effect)
- cdc42/140392915 [CDC42] -> 140385910 [ACTB_G1]/140385911 [ACTB_G1] (indirect effect)

## Genes
- pik3cb (140389913): phosphatidylinositol-4,5-bisphosphate 3-kinase catalytic subunit alpha/beta/delta [K00922; EC 2.7.1.153]
- ctnnb1 (140425589): catenin beta 1 [K02105]
- pik3r1 (140429219): phosphoinositide-3-kinase regulatory subunit alpha/beta/delta [K02649]
- gsk3ba (140427876): glycogen synthase kinase 3 beta [K03083; EC 2.7.11.26]
- rac1a (140394329): Ras-related C3 botulinum toxin substrate 1 [K04392]
- cdc42 (140392796): cell division control protein 42 [K04393]
- 140392915: cell division control protein 42 [K04393]
- akt1 (140402066): RAC serine/threonine-protein kinase [K04456; EC 2.7.11.1]
- 140402426: RAC serine/threonine-protein kinase [K04456; EC 2.7.11.1]
- akt3a (140427123): RAC serine/threonine-protein kinase [K04456; EC 2.7.11.1]
- 140384750: G1/S-specific cyclin-D1 [K04503]
- 140385910: actin, non-muscle 6.2-like [K05692]
- 140385911: actin, cytoplasmic A3a-like [K05692]
- actn1 (140396866): actinin alpha 1/4 [K05699]
- 140402288: actinin alpha 1/4 [K05699]
- 140403576: vinculin [K05700]
- 140428506: tyrosine-protein kinase Src [K05704; EC 2.7.10.2]
- 140424847: integrin beta 1 [K05719]
- 140385791: focal adhesion kinase 1 [K05725; EC 2.7.10.2]
- 140387945: reelin [K06249; EC 3.4.21.-]
- ilk (140392180): integrin-linked kinase [K06272; EC 2.7.11.1]
- mtor (140392811): serine/threonine-protein kinase mTOR [K07203; EC 2.7.11.1]
- 140395523: Ras-related C3 botulinum toxin substrate 3 [K07861]
- col9a1c (140385768): collagen type IX alpha [K08131]
- col2a1a (140405511): collagen type II alpha [K19719]
- 140391964: FRAS1-related extracelluar matrix protein 1/2 [K23380]

Name of this pathway: Integrin signaling - Scyliorhinus torazame (cloudy catshark)
KEGG pathway stoz04518
